L-homocysteine biosynthesis in Fusarium ambrosium

Class: Amino-acid biosynthesis. Proteins placed by automatic annotation (unreviewed entries).

Sub-pathway: L-homocysteine from S-adenosyl-L-homocysteine
Step 1 of 1: adenosylhomocysteinase (EC 3.13.2.1). Genes: CDV31_001407 (A0A428UZW7)
  S-adenosyl-L-homocysteine + H2O = L-homocysteine + adenosine [RHEA:21708]
